Phospholipid biosynthesis I

Organism: Vicia faba var. faba
Source: Plant Reactome R-VFA-1119402; GO: phospholipid biosynthetic process (GO:0008654)

Inferred computationally, by protein orthology, from the curated rice pathway; names of forms and residue numbers follow that pathway's proteins.

Part of: Fatty acid and lipid metabolism

Steps, following the curated links (steps without a link are placed after those that make their inputs):

Step 1. G3P from DHAP
Equation: DHAP + H+ + NAD(P)H => G3P + NAD(P)+
Location: cytosol
Where:
  DHAP = glycerone phosphate(2-)
  G3P = sn-glycerol 3-phosphate(2-)

Step 2. Synthesis of 1-acyl-sn-glycerol-3-phosphate
Equation: G3P + acyl-CoA => 1-acyl LPA + CoA-SH
Location: cytosol
Enzyme or catalyst: Vfaba.Hedin2.R1.Ung057960 [endoplasmic reticulum membrane], glycerol-3-phosphate O-acyltransferase activity (EC 2.3.1.15)
Where:
  1-acyl LPA = 1-acyl-sn-glycerol 3-phosphate
  CoA-SH = coenzyme A(4-)

Step 3. Synthesis of phosphatidic acid
Equation: 1-acyl LPA + acyl-CoA => PA + CoA-SH
Location: cytosol
Enzyme or catalyst: Homologues of 1-acylglycerol-3-phosphate acyltransferase [endoplasmic reticulum membrane], 1-acylglycerol-3-phosphate O-acyltransferase activity (EC 2.3.1.51)
Where:
  PA = phosphatidate(2-)
  Homologues of 1-acylglycerol-3-phosphate acyltransferase = any of Vfaba.Hedin2.R1.1g031760, Vfaba.Hedin2.R1.Ung029240, Vfaba.Hedin2.R1.3g027280, Vfaba.Hedin2.R1.5g109920, Vfaba.Hedin2.R1.6g178680
Next: step 4

Step 4. CDP-DAG synthesis
Equation: CTP [cytosol] + PA [cytosol] => CDP-DAG [endoplasmic reticulum membrane] + PPi [cytosol]
Enzyme or catalyst: Homologues of phosphatidate cytidylyltransferase [endoplasmic reticulum membrane], phosphatidate cytidylyltransferase activity (EC 2.7.7.41)
Where:
  CDP-DAG = CDP-diacylglycerol(2-)
  Homologues of phosphatidate cytidylyltransferase = any of Vfaba.Hedin2.R1.1g447080, Vfaba.Hedin2.R1.Ung020880
Next: step 5
Leads on, in another pathway, to: CDP-diacylglycerol+glycerol-3-phosphate-->phosphatidylglycerol phosphate+CMP (in Cardiolipin biosynthesis)

Step 5. Synthesis of phosphatidylserine
Equation: L-Ser [cytosol] + CDP-DAG [endoplasmic reticulum membrane] => CMP [cytosol] + PS [endoplasmic reticulum membrane]
Enzyme or catalyst: Vfaba.Hedin2.R1.3g160760 [endoplasmic reticulum membrane], CDP-diacylglycerol-serine O-phosphatidyltransferase activity (EC 2.7.8.8)
Where:
  L-Ser = L-serine zwitterion
  CMP = cytidine 5'-monophosphate(2-)
  PS = 3-sn-phosphatidyl-L-serine

Step 6. Decarboxylation of phosphatidylserine
Equation: PS [mitochondrial inner membrane] => PE [mitochondrial inner membrane] + CO2 [mitochondrial matrix]
Enzyme or catalyst: Phosphatidylserine decarboxylase [mitochondrial inner membrane], phosphatidylserine decarboxylase activity (EC 4.1.1.65)
Where:
  PE = phosphatidylethanolamine zwitterion
  Phosphatidylserine decarboxylase = any of Vfaba.Hedin2.R1.1g379720, Vfaba.Hedin2.R1.1g488840

Step 7. DHAP from G3P
Equation: G3P + NAD(P)+ => DHAP + H+ + NAD(P)H
Location: cytosol
Enzyme or catalyst: Homologues of Glycerol-3-phosphate dehydrogenase, glycerol-3-phosphate dehydrogenase [NAD(P)+] activity (EC 1.1.1.94)
Where:
  Homologues of Glycerol-3-phosphate dehydrogenase = any of Vfaba.Hedin2.R1.5g026840, Vfaba.Hedin2.R1.1g122240

Step 8. Synthesis of phosphatidic acid
Equation: 1-acyl-sn-glycerol-3-phosphate [chloroplast envelope] + acyl-CoA [chloroplast stroma] => PA [chloroplast envelope] + CoA-SH [chloroplast stroma]
Enzyme or catalyst: 1-acylglycerol-3-phosphate O-acyltransferase [chloroplast envelope], 1-acylglycerol-3-phosphate O-acyltransferase activity (EC 2.3.1.51)
Where:
  1-acylglycerol-3-phosphate O-acyltransferase = any of Vfaba.Hedin2.R1.1g289360, Homologues of 1-acylglycerol-3-phosphate acyltransferase

Genes (16): Vfaba.Hedin2.R1.1g031760, Vfaba.Hedin2.R1.1g122240, Vfaba.Hedin2.R1.1g289360, Vfaba.Hedin2.R1.1g379720, Vfaba.Hedin2.R1.1g447080, Vfaba.Hedin2.R1.1g488840, Vfaba.Hedin2.R1.3g027280, Vfaba.Hedin2.R1.3g160760, Vfaba.Hedin2.R1.3g229040, Vfaba.Hedin2.R1.5g026840, Vfaba.Hedin2.R1.5g109920, Vfaba.Hedin2.R1.6g127080, Vfaba.Hedin2.R1.6g178680, Vfaba.Hedin2.R1.Ung020880, Vfaba.Hedin2.R1.Ung029240, Vfaba.Hedin2.R1.Ung057960